Organism: Coffea canephora
Source: PlantRegMap
Method: promoter scan with the factor's binding motif, no further support

Genes with the motif in their promoter (1524):
Cc00_g00260, Cc00_g00460, Cc00_g00600, Cc00_g00750, Cc00_g00900, Cc00_g00970, Cc00_g01500, Cc00_g01530, Cc00_g02010, Cc00_g02290, Cc00_g02330, Cc00_g02390, Cc00_g02460, Cc00_g03030, Cc00_g04040, Cc00_g04250, Cc00_g04570, Cc00_g04620, Cc00_g04810, Cc00_g04850, Cc00_g04990, Cc00_g05140, Cc00_g05380, Cc00_g05860, Cc00_g05900,
Cc00_g06400, Cc00_g06430, Cc00_g06860, Cc00_g07660, Cc00_g07860, Cc00_g07900, Cc00_g08000, Cc00_g08170, Cc00_g08360, Cc00_g08760, Cc00_g08790, Cc00_g08930, Cc00_g08950, Cc00_g09110, Cc00_g09290, Cc00_g09300, Cc00_g09390, Cc00_g09480, Cc00_g09680, Cc00_g09720, Cc00_g09960, Cc00_g10260, Cc00_g10400, Cc00_g10470, Cc00_g10810,
Cc00_g10820, Cc00_g10940, Cc00_g10960, Cc00_g10990, Cc00_g11160, Cc00_g11510, Cc00_g11700, Cc00_g11990, Cc00_g12010, Cc00_g12040, Cc00_g12280, Cc00_g12340, Cc00_g12450, Cc00_g12560, Cc00_g12790, Cc00_g13030, Cc00_g13040, Cc00_g13700, Cc00_g13720, Cc00_g13760, Cc00_g13790, Cc00_g14450, Cc00_g14950, Cc00_g14980, Cc00_g15080,
Cc00_g15090, Cc00_g15470, Cc00_g15820, Cc00_g15990, Cc00_g16010, Cc00_g16340, Cc00_g16530, Cc00_g16630, Cc00_g16860, Cc00_g16880, Cc00_g17040, Cc00_g17190, Cc00_g17670, Cc00_g17750, Cc00_g18160, Cc00_g18590, Cc00_g19020, Cc00_g19150, Cc00_g19170, Cc00_g19280, Cc00_g19550, Cc00_g19600, Cc00_g20010, Cc00_g20060, Cc00_g20120,
Cc00_g20370, Cc00_g20390, Cc00_g20460, Cc00_g21050, Cc00_g21210, Cc00_g21650, Cc00_g21780, Cc00_g21880, Cc00_g21890, Cc00_g21950, Cc00_g22110, Cc00_g22660, Cc00_g22950, Cc00_g23430, Cc00_g23450, Cc00_g23590, Cc00_g23640, Cc00_g23720, Cc00_g24020, Cc00_g24120, Cc00_g24270, Cc00_g24290, Cc00_g24340, Cc00_g24430, Cc00_g24650,
Cc00_g24770, Cc00_g24800, Cc00_g24850, Cc00_g25020, Cc00_g25130, Cc00_g25350, Cc00_g25540, Cc00_g25600, Cc00_g25610, Cc00_g25670, Cc00_g25910, Cc00_g26030, Cc00_g26140, Cc00_g27010, Cc00_g27110, Cc00_g27500, Cc00_g27790, Cc00_g27830, Cc00_g27900, Cc00_g27960, Cc00_g28060, Cc00_g28220, Cc00_g28270, Cc00_g28370, Cc00_g28400,
Cc00_g28410, Cc00_g28570, Cc00_g28710, Cc00_g28960, Cc00_g29170, Cc00_g29650, Cc00_g29750, Cc00_g29950, Cc00_g30120, Cc00_g30650, Cc00_g30810, Cc00_g30870, Cc00_g31390, Cc00_g31440, Cc00_g31630, Cc00_g31750, Cc00_g32000, Cc00_g32750, Cc00_g33450, Cc00_g33480, Cc00_g33600, Cc00_g33640, Cc00_g33800, Cc00_g34230, Cc00_g34310,
Cc00_g34430, Cc00_g34690, Cc00_g34870, Cc00_g35330, Cc00_g35450, Cc00_g35520, Cc00_g35990, Cc01_g00020, Cc01_g00160, Cc01_g00330, Cc01_g01000, Cc01_g01650, Cc01_g01960, Cc01_g02050, Cc01_g02120, Cc01_g02150, Cc01_g02200, Cc01_g02300, Cc01_g03070, Cc01_g03210, Cc01_g03260, Cc01_g03380, Cc01_g03410, Cc01_g03620, Cc01_g03700,
Cc01_g03810, Cc01_g03820, Cc01_g03840, Cc01_g03850, Cc01_g04020, Cc01_g04130, Cc01_g04180, Cc01_g04740, Cc01_g04890, Cc01_g05380, Cc01_g05650, Cc01_g05980, Cc01_g06090, Cc01_g06110, Cc01_g06120, Cc01_g06160, Cc01_g06200, Cc01_g06420, Cc01_g06470, Cc01_g06610, Cc01_g06760, Cc01_g06920, Cc01_g06950, Cc01_g07010, Cc01_g07840,
Cc01_g08270, Cc01_g08300, Cc01_g08790, Cc01_g09090, Cc01_g09540, Cc01_g09550, Cc01_g09650, Cc01_g10000, Cc01_g10520, Cc01_g10680, Cc01_g11060, Cc01_g11130, Cc01_g11250, Cc01_g11270, Cc01_g11280, Cc01_g11440, Cc01_g11940, Cc01_g12000, Cc01_g12540, Cc01_g12550, Cc01_g12620, Cc01_g12800, Cc01_g12850, Cc01_g12890, Cc01_g13250,
Cc01_g13290, Cc01_g13440, Cc01_g13910, Cc01_g13960, Cc01_g13990, Cc01_g14070, Cc01_g14150, Cc01_g14200, Cc01_g14300, Cc01_g14320, Cc01_g14440, Cc01_g14770, Cc01_g14790, Cc01_g14800, Cc01_g14820, Cc01_g14870, Cc01_g15040, Cc01_g15080, Cc01_g15710, Cc01_g15950, Cc01_g16080, Cc01_g16270, Cc01_g16540, Cc01_g16560, Cc01_g16710,
Cc01_g16820, Cc01_g16920, Cc01_g16960, Cc01_g17040, Cc01_g17120, Cc01_g17150, Cc01_g17240, Cc01_g17400, Cc01_g17570, Cc01_g17670, Cc01_g17690, Cc01_g17880, Cc01_g18390, Cc01_g18710, Cc01_g18840, Cc01_g19040, Cc01_g19360, Cc01_g19380, Cc01_g19680, Cc01_g19750, Cc01_g19880, Cc01_g19890, Cc01_g19930, Cc01_g19990, Cc01_g20120,
Cc01_g20360, Cc01_g20560, Cc01_g20670, Cc01_g20680, Cc01_g20860, Cc01_g20870, Cc01_g21160, Cc01_g21380, Cc01_g21490, Cc01_g21590, Cc01_g21610, Cc01_g21660, Cc01_g21680, Cc01_g21880, Cc01_g21960, Cc02_g00010, Cc02_g00030, Cc02_g00150, Cc02_g00260, Cc02_g00310, Cc02_g00330, Cc02_g00340, Cc02_g00510, Cc02_g00600, Cc02_g00760,
Cc02_g00800, Cc02_g00840, Cc02_g00860, Cc02_g00970, Cc02_g01240, Cc02_g01500, Cc02_g01800, Cc02_g01970, Cc02_g02030, Cc02_g02040, Cc02_g02050, Cc02_g02370, Cc02_g02390, Cc02_g02400, Cc02_g02430, Cc02_g02540, Cc02_g02550, Cc02_g02690, Cc02_g02800, Cc02_g02820, Cc02_g02840, Cc02_g02960, Cc02_g03100, Cc02_g03250, Cc02_g03540,
Cc02_g03680, Cc02_g03730, Cc02_g03740, Cc02_g03880, Cc02_g04050, Cc02_g04160, Cc02_g04380, Cc02_g04450, Cc02_g04780, Cc02_g04850, Cc02_g04870, Cc02_g05020, Cc02_g05170, Cc02_g05180, Cc02_g05530, Cc02_g05550, Cc02_g05920, Cc02_g06030, Cc02_g06100, Cc02_g06410, Cc02_g06500, Cc02_g06540, Cc02_g06830, Cc02_g06840, Cc02_g06880,
Cc02_g06930, Cc02_g06980, Cc02_g07050, Cc02_g07090, Cc02_g07340, Cc02_g07850, Cc02_g07890, Cc02_g07950, Cc02_g07970, Cc02_g08390, Cc02_g08480, Cc02_g08610, Cc02_g08620, Cc02_g08930, Cc02_g09010, Cc02_g09160, Cc02_g09190, Cc02_g09260, Cc02_g09310, Cc02_g09330, Cc02_g09340, Cc02_g09380, Cc02_g09690, Cc02_g10170, Cc02_g10590,
Cc02_g10680, Cc02_g10700, Cc02_g10870, Cc02_g11190, Cc02_g11200, Cc02_g11710, Cc02_g12190, Cc02_g12200, Cc02_g12290, Cc02_g12310, Cc02_g12440, Cc02_g12710, Cc02_g12770, Cc02_g12860, Cc02_g13040, Cc02_g13100, Cc02_g13300, Cc02_g13370, Cc02_g13470, Cc02_g13620, Cc02_g13750, Cc02_g13770, Cc02_g13780, Cc02_g13990, Cc02_g14310,
Cc02_g14940, Cc02_g15490, Cc02_g15810, Cc02_g15860, Cc02_g16260, Cc02_g16320, Cc02_g16810, Cc02_g16990, Cc02_g17590, Cc02_g17660, Cc02_g17860, Cc02_g18000, Cc02_g18510, Cc02_g18550, Cc02_g18660, Cc02_g18830, Cc02_g18850, Cc02_g19020, Cc02_g19030, Cc02_g19040, Cc02_g19050, Cc02_g19060, Cc02_g19180, Cc02_g19250, Cc02_g19440,
Cc02_g19490, Cc02_g19660, Cc02_g19670, Cc02_g19830, Cc02_g19980, Cc02_g20140, Cc02_g20250, Cc02_g20410, Cc02_g20620, Cc02_g20670, Cc02_g20730, Cc02_g20770, Cc02_g21130, Cc02_g21230, Cc02_g21570, Cc02_g21620, Cc02_g21700, Cc02_g21800, Cc02_g21850, Cc02_g22080, Cc02_g22140, Cc02_g22160, Cc02_g22230, Cc02_g22260, Cc02_g22270,
Cc02_g22410, Cc02_g22620, Cc02_g22680, Cc02_g22690, Cc02_g23080, Cc02_g23150, Cc02_g23470, Cc02_g23540, Cc02_g23620, Cc02_g23720, Cc02_g24240, Cc02_g24300, Cc02_g24460, Cc02_g24600, Cc02_g24710, Cc02_g24740, Cc02_g25290, Cc02_g25330, Cc02_g25370, Cc02_g25560, Cc02_g25580, Cc02_g25760, Cc02_g26180, Cc02_g26290, Cc02_g26570,
Cc02_g27070, Cc02_g27410, Cc02_g27730, Cc02_g27960, Cc02_g28350, Cc02_g28460, Cc02_g28750, Cc02_g28760, Cc02_g29350, Cc02_g29390, Cc02_g29740, Cc02_g29780, Cc02_g30190, Cc02_g30430, Cc02_g30630, Cc02_g30650, Cc02_g30850, Cc02_g31000, Cc02_g31010, Cc02_g31150, Cc02_g31380, Cc02_g31480, Cc02_g32100, Cc02_g32190, Cc02_g32320,
Cc02_g32330, Cc02_g32430, Cc02_g32810, Cc02_g32990, Cc02_g33110, Cc02_g33300, Cc02_g33380, Cc02_g33400, Cc02_g33600, Cc02_g33860, Cc02_g33870, Cc02_g34220, Cc02_g34250, Cc02_g34450, Cc02_g34800, Cc02_g34900, Cc02_g35010, Cc02_g35130, Cc02_g35520, Cc02_g35860, Cc02_g36050, Cc02_g36380, Cc02_g36520, Cc02_g36590, Cc02_g36680,
Cc02_g36910, Cc02_g37020, Cc02_g37070, Cc02_g37100, Cc02_g37220, Cc02_g37430, Cc02_g37520, Cc02_g37630, Cc02_g37830, Cc02_g38030, Cc02_g38210, Cc02_g38240, Cc02_g38480, Cc02_g38560, Cc02_g38570, Cc02_g38840, Cc02_g38980, Cc02_g39030, Cc02_g39230, Cc02_g39520, Cc02_g39780, Cc02_g39820, Cc02_g39850, Cc02_g39890, Cc02_g39990,
Cc03_g00060, Cc03_g00160, Cc03_g00220, Cc03_g00290, Cc03_g00320, Cc03_g00330, Cc03_g00340, Cc03_g00420, Cc03_g00600, Cc03_g00780, Cc03_g01070, Cc03_g01200, Cc03_g01380, Cc03_g01430, Cc03_g01570, Cc03_g01650, Cc03_g01870, Cc03_g02040, Cc03_g02070, Cc03_g02720, Cc03_g02750, Cc03_g02830, Cc03_g03380, Cc03_g04080, Cc03_g04250,
Cc03_g04510, Cc03_g04640, Cc03_g04730, Cc03_g04780, Cc03_g04810, Cc03_g05100, Cc03_g05200, Cc03_g05600, Cc03_g05790, Cc03_g06150, Cc03_g06170, Cc03_g06740, Cc03_g07220, Cc03_g07270, Cc03_g07280, Cc03_g07650, Cc03_g08030, Cc03_g08080, Cc03_g08290, Cc03_g08300, Cc03_g08380, Cc03_g09140, Cc03_g09170, Cc03_g09180, Cc03_g09340,
Cc03_g09870, Cc03_g09920, Cc03_g09930, Cc03_g10120, Cc03_g10720, Cc03_g11000, Cc03_g11050, Cc03_g11110, Cc03_g11390, Cc03_g11480, Cc03_g12200, Cc03_g12520, Cc03_g12540, Cc03_g12570, Cc03_g12640, Cc03_g13370, Cc03_g13390, Cc03_g13620, Cc03_g13650, Cc03_g13700, Cc03_g13710, Cc03_g13830, Cc03_g13950, Cc03_g14000, Cc03_g14130,
Cc03_g14410, Cc03_g14550, Cc03_g14570, Cc03_g14610, Cc03_g14760, Cc03_g14800, Cc03_g15580, Cc03_g16200, Cc04_g00010, Cc04_g00170, Cc04_g00210, Cc04_g00410, Cc04_g00430, Cc04_g00480, Cc04_g00490, Cc04_g00640, Cc04_g00660, Cc04_g00710, Cc04_g00730, Cc04_g00880, Cc04_g00950, Cc04_g01060, Cc04_g01460, Cc04_g01530, Cc04_g01580,
Cc04_g01630, Cc04_g01900, Cc04_g02010, Cc04_g02050, Cc04_g02180, Cc04_g02310, Cc04_g02650, Cc04_g02860, Cc04_g03440, Cc04_g03640, Cc04_g04070, Cc04_g04840, Cc04_g04890, Cc04_g05400, Cc04_g05560, Cc04_g05820, Cc04_g06030, Cc04_g06260, Cc04_g06640, Cc04_g06690, Cc04_g06880, Cc04_g07030, Cc04_g07180, Cc04_g07710, Cc04_g07720,
Cc04_g07930, Cc04_g08100, Cc04_g08130, Cc04_g08160, Cc04_g08370, Cc04_g08450, Cc04_g08460, Cc04_g08480, Cc04_g08570, Cc04_g08590, Cc04_g09210, Cc04_g09220, Cc04_g09290, Cc04_g09350, Cc04_g09730, Cc04_g09790, Cc04_g09910, Cc04_g10180, Cc04_g10310, Cc04_g10350, Cc04_g11340, Cc04_g11610, Cc04_g11730, Cc04_g11910, Cc04_g12070,
Cc04_g12410, Cc04_g12600, Cc04_g12680, Cc04_g12730, Cc04_g13280, Cc04_g13460, Cc04_g13500, Cc04_g13510, Cc04_g13560, Cc04_g13870, Cc04_g13930, Cc04_g14140, Cc04_g14490, Cc04_g15000, Cc04_g15030, Cc04_g15200, Cc04_g15430, Cc04_g15490, Cc04_g15910, Cc04_g15920, Cc04_g15930, Cc04_g15960, Cc04_g16020, Cc04_g16130, Cc04_g16150,
Cc04_g16200, Cc04_g16210, Cc04_g16250, Cc04_g16870, Cc04_g16880, Cc04_g17260, Cc05_g00010, Cc05_g00730, Cc05_g00790, Cc05_g01110, Cc05_g01120, Cc05_g01140, Cc05_g01560, Cc05_g01700, Cc05_g01820, Cc05_g01840, Cc05_g01880, Cc05_g01980, Cc05_g02020, Cc05_g02040, Cc05_g02050, Cc05_g02510, Cc05_g03010, Cc05_g03360, Cc05_g03600,
Cc05_g03930, Cc05_g04460, Cc05_g04600, Cc05_g04790, Cc05_g05590, Cc05_g05980, Cc05_g06000, Cc05_g06640, Cc05_g07490, Cc05_g07570, Cc05_g07630, Cc05_g07640, Cc05_g07660, Cc05_g07860, Cc05_g08270, Cc05_g08390, Cc05_g08430, Cc05_g08560, Cc05_g08850, Cc05_g09390, Cc05_g09680, Cc05_g09930, Cc05_g10070, Cc05_g10330, Cc05_g10500,
Cc05_g10660, Cc05_g10720, Cc05_g10920, Cc05_g10990, Cc05_g11320, Cc05_g11330, Cc05_g11380, Cc05_g11390, Cc05_g11450, Cc05_g11520, Cc05_g12240, Cc05_g12430, Cc05_g12490, Cc05_g13010, Cc05_g13030, Cc05_g13140, Cc05_g13220, Cc05_g13310, Cc05_g13350, Cc05_g13500, Cc05_g13710, Cc05_g13720, Cc05_g13760, Cc05_g13810, Cc05_g13910,
Cc05_g13920, Cc05_g14150, Cc05_g14200, Cc05_g14290, Cc05_g14380, Cc05_g14470, Cc05_g14510, Cc05_g14540, Cc05_g14670, Cc05_g14830, Cc05_g15070, Cc05_g15180, Cc05_g15270, Cc05_g15580, Cc05_g15660, Cc05_g15710, Cc05_g15740, Cc05_g15820, Cc05_g15870, Cc05_g15930, Cc05_g15940, Cc05_g15950, Cc05_g16140, Cc05_g16240, Cc05_g16260,
Cc05_g16340, Cc05_g16350, Cc05_g16410, Cc05_g16420, Cc05_g16430, Cc05_g16500, Cc06_g00160, Cc06_g00170, Cc06_g00230, Cc06_g00300, Cc06_g00500, Cc06_g00800, Cc06_g00840, Cc06_g01030, Cc06_g01130, Cc06_g01240, Cc06_g01530, Cc06_g01570, Cc06_g01660, Cc06_g01870, Cc06_g01980, Cc06_g02150, Cc06_g02160, Cc06_g02400, Cc06_g02630,
Cc06_g02670, Cc06_g02790, Cc06_g02860, Cc06_g03010, Cc06_g03120, Cc06_g03180, Cc06_g03310, Cc06_g03350, Cc06_g03420, Cc06_g03510, Cc06_g03650, Cc06_g03730, Cc06_g03860, Cc06_g03910, Cc06_g04030, Cc06_g04070, Cc06_g04110, Cc06_g04260, Cc06_g04350, Cc06_g04390, Cc06_g04700, Cc06_g04740, Cc06_g04840, Cc06_g05100, Cc06_g05260,
Cc06_g05270, Cc06_g05330, Cc06_g05430, Cc06_g05460, Cc06_g05810, Cc06_g05850, Cc06_g06130, Cc06_g06160, Cc06_g06310, Cc06_g06330, Cc06_g06380, Cc06_g07010, Cc06_g07040, Cc06_g07050, Cc06_g07060, Cc06_g07080, Cc06_g07120, Cc06_g07290, Cc06_g07570, Cc06_g07760, Cc06_g07770, Cc06_g07810, Cc06_g08010, Cc06_g08070, Cc06_g08220,
Cc06_g08320, Cc06_g08640, Cc06_g08670, Cc06_g08820, Cc06_g08870, Cc06_g09000, Cc06_g09070, Cc06_g09080, Cc06_g09470, Cc06_g09580, Cc06_g09700, Cc06_g09920, Cc06_g10260, Cc06_g10440, Cc06_g10460, Cc06_g10490, Cc06_g10510, Cc06_g10590, Cc06_g10670, Cc06_g10770, Cc06_g10780, Cc06_g10830, Cc06_g10850, Cc06_g11120, Cc06_g11160,
Cc06_g11360, Cc06_g11460, Cc06_g11550, Cc06_g11560, Cc06_g11770, Cc06_g11790, Cc06_g11810, Cc06_g11830, Cc06_g11910, Cc06_g12180, Cc06_g12380, Cc06_g12410, Cc06_g12800, Cc06_g12830, Cc06_g13060, Cc06_g13180, Cc06_g13350, Cc06_g13570, Cc06_g13650, Cc06_g13990, Cc06_g14670, Cc06_g15080, Cc06_g15160, Cc06_g15240, Cc06_g15460,
Cc06_g15530, Cc06_g15680, Cc06_g16170, Cc06_g16620, Cc06_g16980, Cc06_g17060, Cc06_g17290, Cc06_g17370, Cc06_g17460, Cc06_g17570, Cc06_g18450, Cc06_g18630, Cc06_g18850, Cc06_g19120, Cc06_g19340, Cc06_g19430, Cc06_g19590, Cc06_g19680, Cc06_g20410, Cc06_g20420, Cc06_g20470, Cc06_g20550, Cc06_g20570, Cc06_g20700, Cc06_g20990,
Cc06_g21090, Cc06_g21360, Cc06_g21470, Cc06_g21620, Cc06_g21690, Cc06_g21740, Cc06_g22150, Cc06_g22370, Cc06_g22380, Cc06_g22660, Cc06_g22730, Cc06_g22820, Cc06_g22850, Cc06_g22860, Cc06_g22950, Cc06_g23170, Cc07_g00030, Cc07_g00130, Cc07_g00150, Cc07_g00270, Cc07_g00420, Cc07_g00470, Cc07_g00650, Cc07_g00790, Cc07_g00860,
Cc07_g00960, Cc07_g00980, Cc07_g01000, Cc07_g01160, Cc07_g01300, Cc07_g01570, Cc07_g01610, Cc07_g01930, Cc07_g02030, Cc07_g02110, Cc07_g02130, Cc07_g02210, Cc07_g02310, Cc07_g02450, Cc07_g02490, Cc07_g02570, Cc07_g02730, Cc07_g02750, Cc07_g03000, Cc07_g03060, Cc07_g03080, Cc07_g03350, Cc07_g03420, Cc07_g03480, Cc07_g03510,
Cc07_g03710, Cc07_g03730, Cc07_g03740, Cc07_g03800, Cc07_g04060, Cc07_g04100, Cc07_g04240, Cc07_g04280, Cc07_g04390, Cc07_g04420, Cc07_g04450, Cc07_g04910, Cc07_g05250, Cc07_g05280, Cc07_g05660, Cc07_g05670, Cc07_g05790, Cc07_g05830, Cc07_g05880, Cc07_g06000, Cc07_g06280, Cc07_g06300, Cc07_g06770, Cc07_g07010, Cc07_g07050,
Cc07_g07440, Cc07_g07510, Cc07_g07590, Cc07_g07600, Cc07_g07610, Cc07_g07670, Cc07_g07720, Cc07_g07890, Cc07_g07970, Cc07_g08080, Cc07_g08220, Cc07_g08400, Cc07_g08430, Cc07_g08450, Cc07_g08690, Cc07_g08770, Cc07_g08900, Cc07_g08930, Cc07_g09000, Cc07_g09050, Cc07_g09120, Cc07_g09330, Cc07_g09590, Cc07_g09600, Cc07_g09620,
Cc07_g10160, Cc07_g10500, Cc07_g10610, Cc07_g10630, Cc07_g10750, Cc07_g10960, Cc07_g10980, Cc07_g11040, Cc07_g11120, Cc07_g11180, Cc07_g11190, Cc07_g11200, Cc07_g11220, Cc07_g11230, Cc07_g11360, Cc07_g11560, Cc07_g11570, Cc07_g11580, Cc07_g11690, Cc07_g11910, Cc07_g12170, Cc07_g12200, Cc07_g12400, Cc07_g12500, Cc07_g12550,
Cc07_g12900, Cc07_g12960, Cc07_g13140, Cc07_g13260, Cc07_g13490, Cc07_g13980, Cc07_g14050, Cc07_g14260, Cc07_g14450, Cc07_g14520, Cc07_g14560, Cc07_g14610, Cc07_g14630, Cc07_g15080, Cc07_g15140, Cc07_g15220, Cc07_g15380, Cc07_g15390, Cc07_g15410, Cc07_g15710, Cc07_g15770, Cc07_g15880, Cc07_g15900, Cc07_g15980, Cc07_g16010,
Cc07_g16030, Cc07_g16110, Cc07_g16240, Cc07_g16250, Cc07_g16260, Cc07_g16730, Cc07_g16770, Cc07_g16870, Cc07_g16990, Cc07_g17450, Cc07_g17620, Cc07_g17870, Cc07_g18410, Cc07_g18440, Cc07_g18520, Cc07_g18700, Cc07_g18710, Cc07_g19070, Cc07_g19240, Cc07_g19490, Cc07_g19680, Cc07_g19920, Cc07_g20150, Cc07_g20190, Cc07_g20300,
Cc07_g20430, Cc07_g20470, Cc07_g20810, Cc07_g20990, Cc07_g21100, Cc07_g21250, Cc07_g21260, Cc08_g00100, Cc08_g00200, Cc08_g00270, Cc08_g00440, Cc08_g00460, Cc08_g00840, Cc08_g01310, Cc08_g01730, Cc08_g01930, Cc08_g01980, Cc08_g02030, Cc08_g02250, Cc08_g02280, Cc08_g02320, Cc08_g02480, Cc08_g02580, Cc08_g02840, Cc08_g02890,
Cc08_g03220, Cc08_g03230, Cc08_g03540, Cc08_g03820, Cc08_g04080, Cc08_g04280, Cc08_g04310, Cc08_g04440, Cc08_g04680, Cc08_g04730, Cc08_g05250, Cc08_g05320, Cc08_g05450, Cc08_g06050, Cc08_g06240, Cc08_g06510, Cc08_g06670, Cc08_g06970, Cc08_g07260, Cc08_g07440, Cc08_g07680, Cc08_g08020, Cc08_g08160, Cc08_g08220, Cc08_g08610,
Cc08_g09330, Cc08_g09560, Cc08_g09600, Cc08_g09650, Cc08_g09880, Cc08_g09950, Cc08_g10210, Cc08_g10330, Cc08_g10340, Cc08_g10460, Cc08_g10850, Cc08_g10910, Cc08_g11160, Cc08_g11430, Cc08_g11760, Cc08_g11900, Cc08_g12180, Cc08_g12200, Cc08_g12590, Cc08_g12640, Cc08_g12820, Cc08_g12990, Cc08_g13030, Cc08_g13050, Cc08_g13150,
Cc08_g13300, Cc08_g13470, Cc08_g13900, Cc08_g14160, Cc08_g14170, Cc08_g14490, Cc08_g15050, Cc08_g15230, Cc08_g15260, Cc08_g15350, Cc08_g15760, Cc08_g15830, Cc08_g15840, Cc08_g16050, Cc08_g16200, Cc08_g16440, Cc08_g16640, Cc08_g16820, Cc08_g16890, Cc08_g16970, Cc09_g00340, Cc09_g00390, Cc09_g00530, Cc09_g00590, Cc09_g00830,
Cc09_g00880, Cc09_g01080, Cc09_g01510, Cc09_g02320, Cc09_g02410, Cc09_g02480, Cc09_g02490, Cc09_g02810, Cc09_g03020, Cc09_g03150, Cc09_g03390, Cc09_g03430, Cc09_g03810, Cc09_g04000, Cc09_g04290, Cc09_g04340, Cc09_g04370, Cc09_g04460, Cc09_g04600, Cc09_g04610, Cc09_g04840, Cc09_g05310, Cc09_g05480, Cc09_g06050, Cc09_g06070,
Cc09_g06120, Cc09_g06480, Cc09_g07170, Cc09_g07180, Cc09_g07280, Cc09_g07540, Cc09_g07890, Cc09_g07990, Cc09_g08060, Cc09_g08070, Cc09_g08560, Cc09_g08650, Cc09_g08860, Cc09_g09060, Cc09_g09250, Cc09_g09380, Cc09_g10400, Cc09_g10600, Cc09_g10620, Cc10_g00190, Cc10_g00330, Cc10_g00390, Cc10_g00510, Cc10_g00620, Cc10_g00670,
Cc10_g00680, Cc10_g00860, Cc10_g01000, Cc10_g01210, Cc10_g01390, Cc10_g01560, Cc10_g01740, Cc10_g01880, Cc10_g02060, Cc10_g02200, Cc10_g02440, Cc10_g02840, Cc10_g03130, Cc10_g03250, Cc10_g03260, Cc10_g03430, Cc10_g03630, Cc10_g03640, Cc10_g03940, Cc10_g04090, Cc10_g04210, Cc10_g04310, Cc10_g04560, Cc10_g05180, Cc10_g05340,
Cc10_g05410, Cc10_g05690, Cc10_g05790, Cc10_g06090, Cc10_g06110, Cc10_g06290, Cc10_g06310, Cc10_g06440, Cc10_g06770, Cc10_g07080, Cc10_g07100, Cc10_g07340, Cc10_g07360, Cc10_g07800, Cc10_g07940, Cc10_g07950, Cc10_g08110, Cc10_g08400, Cc10_g08410, Cc10_g08610, Cc10_g08630, Cc10_g09010, Cc10_g09110, Cc10_g09120, Cc10_g09210,
Cc10_g09250, Cc10_g09440, Cc10_g09570, Cc10_g09680, Cc10_g09810, Cc10_g09990, Cc10_g10430, Cc10_g10690, Cc10_g10860, Cc10_g11490, Cc10_g11660, Cc10_g11710, Cc10_g11800, Cc10_g12120, Cc10_g12200, Cc10_g12430, Cc10_g12470, Cc10_g12550, Cc10_g12660, Cc10_g12850, Cc10_g12880, Cc10_g13160, Cc10_g13490, Cc10_g13540, Cc10_g13670,
Cc10_g13770, Cc10_g13970, Cc10_g14020, Cc10_g14390, Cc10_g14660, Cc10_g14880, Cc10_g15010, Cc10_g15100, Cc10_g15380, Cc10_g15650, Cc10_g15680, Cc10_g15690, Cc10_g15780, Cc10_g15920, Cc10_g15970, Cc10_g16020, Cc10_g16160, Cc10_g16190, Cc10_g16280, Cc10_g16290, Cc11_g00070, Cc11_g00130, Cc11_g00370, Cc11_g00440, Cc11_g00590,
Cc11_g00870, Cc11_g01300, Cc11_g01450, Cc11_g01650, Cc11_g01670, Cc11_g01750, Cc11_g01900, Cc11_g02100, Cc11_g02320, Cc11_g02600, Cc11_g02680, Cc11_g02710, Cc11_g02720, Cc11_g02940, Cc11_g03040, Cc11_g03050, Cc11_g03150, Cc11_g03170, Cc11_g03230, Cc11_g03280, Cc11_g03550, Cc11_g03850, Cc11_g03960, Cc11_g03980, Cc11_g04240,
Cc11_g04340, Cc11_g04450, Cc11_g04490, Cc11_g04570, Cc11_g04650, Cc11_g04720, Cc11_g04740, Cc11_g04770, Cc11_g05860, Cc11_g06510, Cc11_g06900, Cc11_g07090, Cc11_g07140, Cc11_g07170, Cc11_g07400, Cc11_g07990, Cc11_g08290, Cc11_g08310, Cc11_g08560, Cc11_g08920, Cc11_g08940, Cc11_g09170, Cc11_g09590, Cc11_g09810, Cc11_g09940,
Cc11_g09950, Cc11_g09990, Cc11_g10030, Cc11_g10580, Cc11_g10620, Cc11_g10790, Cc11_g10800, Cc11_g11310, Cc11_g11520, Cc11_g11710, Cc11_g11890, Cc11_g12160, Cc11_g12540, Cc11_g12680, Cc11_g12750, Cc11_g13110, Cc11_g13320, Cc11_g13470, Cc11_g13510, Cc11_g13620, Cc11_g13860, Cc11_g14000, Cc11_g14340, Cc11_g14420, Cc11_g14640,
Cc11_g14840, Cc11_g14900, Cc11_g14910, Cc11_g14970, Cc11_g15000, Cc11_g15440, Cc11_g15610, Cc11_g15630, Cc11_g15740, Cc11_g15880, Cc11_g15960, Cc11_g16090, Cc11_g16100, Cc11_g16130, Cc11_g16140, Cc11_g16250, Cc11_g16420, Cc11_g16610, Cc11_g16670, Cc11_g16780, Cc11_g16840, Cc11_g16980, Cc11_g17350, Cc11_g17500

Regulon: Cc04_g00840 targets
